Organism: Acetobacter tropicalis. Proteins placed by automatic annotation (unreviewed entries).

Member: UDP-N-acetylglucosamine diphosphorylase (EC 2.7.7.23); glucosamine-1-phosphate N-acetyltransferase (EC 2.3.1.157). Genes: glmU (AtDm6_2294, A0A095AZY4)
  N-acetyl-alpha-D-glucosamine 1-phosphate + UTP + H(+) = UDP-N-acetyl-alpha-D-glucosamine + diphosphate [RHEA:13509]
  alpha-D-glucosamine 1-phosphate + acetyl-CoA = N-acetyl-alpha-D-glucosamine 1-phosphate + CoA + H(+) [RHEA:13725]
Member: UDP-3-O-(3-hydroxymyristoyl)glucosamine N-acyltransferase (EC 2.3.1.191). Genes: lpxD (AtDm6_0712, A0A094YVQ4)
  a UDP-3-O-[(3R)-3-hydroxyacyl]-alpha-D-glucosamine + a (3R)-hydroxyacyl-[ACP] = a UDP-2-N,3-O-bis[(3R)-3-hydroxyacyl]-alpha-D-glucosamine + holo-[ACP] + H(+) [RHEA:53836]
Member: lipid-A-disaccharide synthase (EC 2.4.1.182). Genes: lpxB (AtDm6_2428, A0A094YM38)
  a lipid X + a UDP-2-N,3-O-bis[(3R)-3-hydroxyacyl]-alpha-D-glucosamine = a lipid A disaccharide + UDP + H(+) [RHEA:67828]

Pathway: LPS lipid A biosynthesis (bacterial outer membrane biogenesis) in Acetobacter tropicalis.
